Organism: Coffea canephora
Source: MapMan bin assignment (PLAZA 5.0)

Genes assigned to this bin (1):
- Cc09_g02930

MapMan bin: Chromatin organisation > nucleosome remodeling > other chromatin remodeling activities > Rad54-like group > chromatin remodeling factor (ATRX)
Identifier: 12.4.8.1.2
Parent bin: Chromatin organisation > nucleosome remodeling > other chromatin remodeling activities > Rad54-like group
